Fatty acid biosynthesis - Bacillus bombysepticus
KEGG pathway bby00061
Organism: Bacillus bombysepticus (Prokaryotes > Bacteria > Bacilli > Bacillus)
Genes are placed on KEGG's reference pathway by orthology. The organism may not use every step.
Class: Metabolism > Lipid metabolism

[Fatty acid biosynthesis, elongation (module M00083, complete in this genome)]
1) Acetyl-[acyl-carrier protein] + Malonyl-[acyl-carrier protein] => Acetoacetyl-[acp]. Acetyl-[acyl-carrier protein] + Malonyl-[acyl-carrier protein] <=> Acetoacetyl-[acp] + CO2 + Acyl-carrier protein (R04355, EC 2.3.1.179). Catalysed by 3-oxoacyl-[acyl-carrier-protein] synthase II: CY96_05080.
2) Acetoacetyl-[acp] <=> (3R)-3-Hydroxybutanoyl-[acyl-carrier protein]. (3R)-3-Hydroxybutanoyl-[acyl-carrier protein] + NADP+ <=> Acetoacetyl-[acp] + NADPH + H+ (R04533, EC 1.1.1.100). Catalysed by 3-oxoacyl-[acyl-carrier protein] reductase: CY96_00065, CY96_18010, fabG (CY96_22265), CY96_18330, CY96_16770, CY96_15680, CY96_28740.
3) (3R)-3-Hydroxybutanoyl-[acyl-carrier protein] <=> But-2-enoyl-[acyl-carrier protein]. (3R)-3-Hydroxybutanoyl-[acyl-carrier protein] <=> But-2-enoyl-[acyl-carrier protein] + H2O (R04428, EC 4.2.1.59). Catalysed by 3-hydroxyacyl-[acyl-carrier-protein] dehydratase: CY96_13300, CY96_25485.
4) But-2-enoyl-[acyl-carrier protein] <=> Butyryl-[acp]. Butyryl-[acp] + NAD+ <=> But-2-enoyl-[acyl-carrier protein] + NADH + H+ (R04429, EC 1.3.1.9). Catalysed by enoyl-[acyl-carrier protein] reductase I: CY96_05305. Alternatively: Butyryl-[acp] + NADP+ <=> But-2-enoyl-[acyl-carrier protein] + NADPH + H+ (R04430, EC 1.3.1.10). Catalysed by enoyl-[acyl-carrier protein] reductase I: CY96_05305.
5) Butyryl-[acp] + Malonyl-[acyl-carrier protein] => 3-Oxohexanoyl-[acp]. Butyryl-[acp] + Malonyl-[acyl-carrier protein] <=> 3-Oxohexanoyl-[acp] + CO2 + Acyl-carrier protein (R04952, EC 2.3.1.179). Catalysed by 3-oxoacyl-[acyl-carrier-protein] synthase II: CY96_05080.
6) 3-Oxohexanoyl-[acp] <=> (3R)-3-Hydroxyhexanoyl-[acyl-carrier protein]. (3R)-3-Hydroxyhexanoyl-[acyl-carrier protein] + NADP+ <=> 3-Oxohexanoyl-[acp] + NADPH + H+ (R04953, EC 1.1.1.100). Catalysed by 3-oxoacyl-[acyl-carrier protein] reductase: CY96_00065, CY96_18010, fabG, CY96_18330, CY96_16770, CY96_15680, CY96_28740.
7) (3R)-3-Hydroxyhexanoyl-[acyl-carrier protein] <=> trans-Hex-2-enoyl-[acp]. (3R)-3-Hydroxyhexanoyl-[acyl-carrier protein] <=> trans-Hex-2-enoyl-[acp] + H2O (R04954, EC 4.2.1.59). Catalysed by 3-hydroxyacyl-[acyl-carrier-protein] dehydratase: CY96_13300, CY96_25485.
8) trans-Hex-2-enoyl-[acp] <=> Hexanoyl-[acp]. Hexanoyl-[acp] + NAD+ <=> trans-Hex-2-enoyl-[acp] + NADH + H+ (R04955, EC 1.3.1.9). Catalysed by enoyl-[acyl-carrier protein] reductase I: CY96_05305. Alternatively: Hexanoyl-[acp] + NADP+ <=> trans-Hex-2-enoyl-[acp] + NADPH + H+ (R04956, EC 1.3.1.10). Catalysed by enoyl-[acyl-carrier protein] reductase I: CY96_05305.
9) Hexanoyl-[acp] + Malonyl-[acyl-carrier protein] => 3-Oxooctanoyl-[acp]. Hexanoyl-[acp] + Malonyl-[acyl-carrier protein] <=> 3-Oxooctanoyl-[acp] + CO2 + Acyl-carrier protein (R04957, EC 2.3.1.179). Catalysed by 3-oxoacyl-[acyl-carrier-protein] synthase II: CY96_05080.
10) 3-Oxooctanoyl-[acp] <=> (3R)-3-Hydroxyoctanoyl-[acyl-carrier protein]. (3R)-3-Hydroxyoctanoyl-[acyl-carrier protein] + NADP+ <=> 3-Oxooctanoyl-[acp] + NADPH + H+ (R04536, EC 1.1.1.100). Catalysed by 3-oxoacyl-[acyl-carrier protein] reductase: CY96_00065, CY96_18010, fabG, CY96_18330, CY96_16770, CY96_15680, CY96_28740.
11) (3R)-3-Hydroxyoctanoyl-[acyl-carrier protein] <=> trans-Oct-2-enoyl-[acp]. (3R)-3-Hydroxyoctanoyl-[acyl-carrier protein] <=> trans-Oct-2-enoyl-[acp] + H2O (R04537, EC 4.2.1.59). Catalysed by 3-hydroxyacyl-[acyl-carrier-protein] dehydratase: CY96_13300, CY96_25485.
12) trans-Oct-2-enoyl-[acp] <=> Octanoyl-[acp]. Octanoyl-[acp] + NAD+ <=> trans-Oct-2-enoyl-[acp] + NADH + H+ (R04958, EC 1.3.1.9). Catalysed by enoyl-[acyl-carrier protein] reductase I: CY96_05305. Alternatively: Octanoyl-[acp] + NADP+ <=> trans-Oct-2-enoyl-[acp] + NADPH + H+ (R04959, EC 1.3.1.10). Catalysed by enoyl-[acyl-carrier protein] reductase I: CY96_05305.
13) Octanoyl-[acp] + Malonyl-[acyl-carrier protein] => 3-Oxodecanoyl-[acp]. Octanoyl-[acp] + Malonyl-[acyl-carrier protein] <=> 3-Oxodecanoyl-[acp] + CO2 + Acyl-carrier protein (R04960, EC 2.3.1.179). Catalysed by 3-oxoacyl-[acyl-carrier-protein] synthase II: CY96_05080.
14) 3-Oxodecanoyl-[acp] <=> (3R)-3-Hydroxydecanoyl-[acyl-carrier protein]. (3R)-3-Hydroxydecanoyl-[acyl-carrier protein] + NADP+ <=> 3-Oxodecanoyl-[acp] + NADPH (R04534, EC 1.1.1.100). Catalysed by 3-oxoacyl-[acyl-carrier protein] reductase: CY96_00065, CY96_18010, fabG, CY96_18330, CY96_16770, CY96_15680, CY96_28740.
15) (3R)-3-Hydroxydecanoyl-[acyl-carrier protein] <=> trans-Dec-2-enoyl-[acp]. (3R)-3-Hydroxydecanoyl-[acyl-carrier protein] <=> trans-Dec-2-enoyl-[acp] + H2O (R04535, EC 4.2.1.59). Catalysed by 3-hydroxyacyl-[acyl-carrier-protein] dehydratase: CY96_13300, CY96_25485.
16) trans-Dec-2-enoyl-[acp] <=> Decanoyl-[acp]. Decanoyl-[acp] + NAD+ <=> trans-Dec-2-enoyl-[acp] + NADH + H+ (R04961, EC 1.3.1.9). Catalysed by enoyl-[acyl-carrier protein] reductase I: CY96_05305. Alternatively: Decanoyl-[acp] + NADP+ <=> trans-Dec-2-enoyl-[acp] + NADPH + H+ (R04962, EC 1.3.1.10). Catalysed by enoyl-[acyl-carrier protein] reductase I: CY96_05305.
17) Decanoyl-[acp] + Malonyl-[acyl-carrier protein] => 3-Oxododecanoyl-[acp]. Decanoyl-[acp] + Malonyl-[acyl-carrier protein] <=> 3-Oxododecanoyl-[acp] + CO2 + Acyl-carrier protein (R04963, EC 2.3.1.179). Catalysed by 3-oxoacyl-[acyl-carrier-protein] synthase II: CY96_05080.
18) 3-Oxododecanoyl-[acp] <=> (3R)-3-Hydroxydodecanoyl-[acyl-carrier protein]. (3R)-3-Hydroxydodecanoyl-[acyl-carrier protein] + NADP+ <=> 3-Oxododecanoyl-[acp] + NADPH + H+ (R04964, EC 1.1.1.100). Catalysed by 3-oxoacyl-[acyl-carrier protein] reductase: CY96_00065, CY96_18010, fabG, CY96_18330, CY96_16770, CY96_15680, CY96_28740.
19) (3R)-3-Hydroxydodecanoyl-[acyl-carrier protein] <=> trans-Dodec-2-enoyl-[acp]. (3R)-3-Hydroxydodecanoyl-[acyl-carrier protein] <=> trans-Dodec-2-enoyl-[acp] + H2O (R04965, EC 4.2.1.59). Catalysed by 3-hydroxyacyl-[acyl-carrier-protein] dehydratase: CY96_13300, CY96_25485.
20) trans-Dodec-2-enoyl-[acp] <=> Dodecanoyl-[acyl-carrier protein]. Dodecanoyl-[acyl-carrier protein] + NAD+ <=> trans-Dodec-2-enoyl-[acp] + NADH + H+ (R04724, EC 1.3.1.9). Catalysed by enoyl-[acyl-carrier protein] reductase I: CY96_05305. Alternatively: Dodecanoyl-[acyl-carrier protein] + NADP+ <=> trans-Dodec-2-enoyl-[acp] + NADPH + H+ (R04725, EC 1.3.1.10). Catalysed by enoyl-[acyl-carrier protein] reductase I: CY96_05305.
21) Dodecanoyl-[acyl-carrier protein] + Malonyl-[acyl-carrier protein] => 3-Oxotetradecanoyl-[acp]. Dodecanoyl-[acyl-carrier protein] + Malonyl-[acyl-carrier protein] <=> 3-Oxotetradecanoyl-[acp] + CO2 + Acyl-carrier protein (R04726, EC 2.3.1.179). Catalysed by 3-oxoacyl-[acyl-carrier-protein] synthase II: CY96_05080.
22) 3-Oxotetradecanoyl-[acp] <=> (3R)-3-Hydroxytetradecanoyl-[acyl-carrier protein]. (3R)-3-Hydroxytetradecanoyl-[acyl-carrier protein] + NADP+ <=> 3-Oxotetradecanoyl-[acp] + NADPH + H+ (R04566, EC 1.1.1.100). Catalysed by 3-oxoacyl-[acyl-carrier protein] reductase: CY96_00065, CY96_18010, fabG, CY96_18330, CY96_16770, CY96_15680, CY96_28740.
23) (3R)-3-Hydroxytetradecanoyl-[acyl-carrier protein] <=> trans-Tetradec-2-enoyl-[acp]. (3R)-3-Hydroxytetradecanoyl-[acyl-carrier protein] <=> trans-Tetradec-2-enoyl-[acp] + H2O (R04568, EC 4.2.1.59). Catalysed by 3-hydroxyacyl-[acyl-carrier-protein] dehydratase: CY96_13300, CY96_25485.
24) trans-Tetradec-2-enoyl-[acp] <=> Tetradecanoyl-[acp]. Tetradecanoyl-[acp] + NAD+ <=> trans-Tetradec-2-enoyl-[acp] + NADH + H+ (R04966, EC 1.3.1.9). Catalysed by enoyl-[acyl-carrier protein] reductase I: CY96_05305. Alternatively: Tetradecanoyl-[acp] + NADP+ <=> trans-Tetradec-2-enoyl-[acp] + NADPH + H+ (R04967, EC 1.3.1.10). Catalysed by enoyl-[acyl-carrier protein] reductase I: CY96_05305.
25) Tetradecanoyl-[acp] + Malonyl-[acyl-carrier protein] => 3-Oxohexadecanoyl-[acp]. Tetradecanoyl-[acp] + Malonyl-[acyl-carrier protein] <=> 3-Oxohexadecanoyl-[acp] + CO2 + Acyl-carrier protein (R04968, EC 2.3.1.179). Catalysed by 3-oxoacyl-[acyl-carrier-protein] synthase II: CY96_05080.
26) 3-Oxohexadecanoyl-[acp] <=> (3R)-3-Hydroxypalmitoyl-[acyl-carrier protein]. (3R)-3-Hydroxypalmitoyl-[acyl-carrier protein] + NADP+ <=> 3-Oxohexadecanoyl-[acp] + NADPH + H+ (R04543, EC 1.1.1.100). Catalysed by 3-oxoacyl-[acyl-carrier protein] reductase: CY96_00065, CY96_18010, fabG, CY96_18330, CY96_16770, CY96_15680, CY96_28740.
27) (3R)-3-Hydroxypalmitoyl-[acyl-carrier protein] <=> trans-Hexadec-2-enoyl-[acp]. (3R)-3-Hydroxypalmitoyl-[acyl-carrier protein] <=> trans-Hexadec-2-enoyl-[acp] + H2O (R04544, EC 4.2.1.59). Catalysed by 3-hydroxyacyl-[acyl-carrier-protein] dehydratase: CY96_13300, CY96_25485.
28) trans-Hexadec-2-enoyl-[acp] <=> Hexadecanoyl-[acp]. Hexadecanoyl-[acp] + NAD+ <=> trans-Hexadec-2-enoyl-[acp] + NADH + H+ (R04969, EC 1.3.1.9). Catalysed by enoyl-[acyl-carrier protein] reductase I: CY96_05305. Alternatively: Hexadecanoyl-[acp] + NADP+ <=> trans-Hexadec-2-enoyl-[acp] + NADPH + H+ (R04970, EC 1.3.1.10). Catalysed by enoyl-[acyl-carrier protein] reductase I: CY96_05305.

[Fatty acid biosynthesis, initiation (module M00082, complete in this genome)]
1) Acetyl-CoA <=> Malonyl-CoA. ATP + Acetyl-CoA + HCO3- <=> ADP + Orthophosphate + Malonyl-CoA (R00742, EC 6.4.1.2). Catalysed by acetyl-CoA carboxylase, biotin carboxylase subunit: CY96_20105, CY96_11485; acetyl-CoA carboxylase carboxyl transferase subunit alpha: CY96_22155; acetyl-CoA carboxylase carboxyl transferase subunit beta: CY96_22160; acetyl-CoA carboxylase biotin carboxyl carrier protein: CY96_20110, CY96_11490.
2) Malonyl-CoA => Malonyl-[acyl-carrier protein]. Malonyl-CoA + Acyl-carrier protein <=> CoA + Malonyl-[acyl-carrier protein] (R01626, EC 2.3.1.39). Catalysed by [acyl-carrier-protein] S-malonyltransferase: CY96_18335, CY96_29655.
3) From the substrate of step 1: Acetyl-CoA => Acetyl-[acyl-carrier protein]. Reaction R01624. No gene is listed for this step.
4) Acetyl-[acyl-carrier protein] + Malonyl-[acyl-carrier protein] => Acetoacetyl-[acp]. Reaction R04355 (CY96_05080), as in step 1 of module M00083.
- Alternative to steps 3-4: Acetyl-CoA + Malonyl-[acyl-carrier protein] => Acetoacetyl-[acp]. Acetyl-CoA + Malonyl-[acyl-carrier protein] <=> Acetoacetyl-[acp] + CoA + CO2 (R10707, EC 2.3.1.180). Catalysed by 3-oxoacyl-[acyl-carrier-protein] synthase III: CY96_05075, CY96_08285.

[Further reactions]
- Hexadecanoic acid => Palmitoyl-CoA. ATP + Hexadecanoic acid + CoA <=> AMP + Palmitoyl-CoA + Diphosphate (R01280, EC 6.2.1.3). Catalysed by long-chain-fatty-acid---CoA ligase: CY96_04735, CY96_21765.
- Acyl-[acyl-carrier protein] + Malonyl-[acyl-carrier protein] => 3-Oxoacyl-[acyl-carrier protein]. Acyl-[acyl-carrier protein] + Malonyl-[acyl-carrier protein] <=> 3-Oxoacyl-[acyl-carrier protein] + CO2 + Acyl-carrier protein (R02768, EC 2.3.1.179). Catalysed by 3-oxoacyl-[acyl-carrier-protein] synthase II: CY96_05080.
- 3-Oxoacyl-[acyl-carrier protein] <=> (3R)-3-Hydroxyacyl-[acyl-carrier protein]. (3R)-3-Hydroxyacyl-[acyl-carrier protein] + NADP+ <=> 3-Oxoacyl-[acyl-carrier protein] + NADPH + H+ (R02767, EC 1.1.1.100). Catalysed by 3-oxoacyl-[acyl-carrier protein] reductase: CY96_00065, CY96_18010, fabG, CY96_18330, CY96_16770, CY96_15680, CY96_28740.
- (3R)-3-Hydroxyacyl-[acyl-carrier protein] <=> trans-2,3-Dehydroacyl-[acyl-carrier protein]. (3R)-3-Hydroxyacyl-[acyl-carrier protein] <=> trans-2,3-Dehydroacyl-[acyl-carrier protein] + H2O (R10208, EC 4.2.1.59). Catalysed by 3-hydroxyacyl-[acyl-carrier-protein] dehydratase: CY96_13300, CY96_25485.
- trans-2,3-Dehydroacyl-[acyl-carrier protein] <=> Acyl-[acyl-carrier protein]. Acyl-[acyl-carrier protein] + NAD+ <=> trans-2,3-Dehydroacyl-[acyl-carrier protein] + NADH + H+ (R01403, EC 1.3.1.9). Catalysed by enoyl-[acyl-carrier protein] reductase I: CY96_05305.
- trans-2,3-Dehydroacyl-[acyl-carrier protein] <=> Acyl-[acyl-carrier protein]. Acyl-[acyl-carrier protein] + NADP+ <=> trans-2,3-Dehydroacyl-[acyl-carrier protein] + NADPH + H+ (R01404, EC 1.3.1.10). Catalysed by enoyl-[acyl-carrier protein] reductase I: CY96_05305.
- Hexadecanoyl-[acp] + Malonyl-[acyl-carrier protein] => 3-Oxostearoyl-[acp]. Hexadecanoyl-[acp] + Malonyl-[acyl-carrier protein] <=> 3-Oxostearoyl-[acp] + Acyl-carrier protein + CO2 (R07762, EC 2.3.1.179). Catalysed by 3-oxoacyl-[acyl-carrier-protein] synthase II: CY96_05080.
- 3-Oxostearoyl-[acp] <=> (3R)-3-Hydroxyoctadecanoyl-[acyl-carrier protein]. 3-Oxostearoyl-[acp] + NADPH + H+ <=> (3R)-3-Hydroxyoctadecanoyl-[acyl-carrier protein] + NADP+ (R07763, EC 1.1.1.100). Catalysed by 3-oxoacyl-[acyl-carrier protein] reductase: CY96_00065, CY96_18010, fabG, CY96_18330, CY96_16770, CY96_15680, CY96_28740.
- (3R)-3-Hydroxyoctadecanoyl-[acyl-carrier protein] <=> (2E)-Octadecenoyl-[acp]. (3R)-3-Hydroxyoctadecanoyl-[acyl-carrier protein] <=> (2E)-Octadecenoyl-[acp] + H2O (R07764, EC 2.3.1.-, 4.2.1.-). Catalysed by 3-hydroxyacyl-[acyl-carrier-protein] dehydratase: CY96_13300, CY96_25485.
- (2E)-Octadecenoyl-[acp] <=> Octadecanoyl-[acyl-carrier protein]. (2E)-Octadecenoyl-[acp] + NADH + H+ <=> Octadecanoyl-[acyl-carrier protein] + NAD+ (R07765, EC 1.3.1.9). Catalysed by enoyl-[acyl-carrier protein] reductase I: CY96_05305.
- Long-chain fatty acid => Long-chain acyl-CoA. ATP + Long-chain fatty acid + CoA <=> AMP + Diphosphate + Long-chain acyl-CoA (R00390, EC 6.2.1.3). Catalysed by long-chain-fatty-acid---CoA ligase: CY96_04735, CY96_21765.

[Other genes on the map]
- CY96_18325: acyl carrier protein [K02078]

[Modules complete in this genome]
- beta-Oxidation, acyl-CoA synthesis (M00086)
- Fatty acid biosynthesis, initiation (M00082)
- Fatty acid biosynthesis, elongation (M00083)
